Organism: Theobroma cacao

Inferred computationally, by protein orthology, from the curated rice pathway; names of forms and residue numbers follow that pathway's proteins.

Steps in order:

Step 1. Mannokinase
Man + ATP → Man6P + ADP
Compartment: cytosol
Enzyme or catalyst: TCM_040795, mannokinase activity (EC 2.7.1.7)
Where:
  Man = D-mannopyranose
  Man6P = D-mannopyranose 6-phosphate(2-)
Leads to: step 3, step 2
Leads on, in another pathway, to: mannose-6-phosphate->fructose-6-phosphate

Step 2. Conversion of F6P to M6P
Fru(6)P → Man6P
Compartment: cytosol
Enzyme or catalyst: TCM_019440, mannose-6-phosphate isomerase activity (EC 5.3.1.8)
Where:
  Fru(6)P = beta-D-fructofuranose 6-phosphate(2-)
Follows, from another pathway: Conversion of G6P to F6P
Leads to: step 3

Step 3. Conversion of M6P to M1P
Man6P → alpha-D-mannose 1-phosphate
Compartment: cytosol
Enzyme or catalyst: TCM_005381, phosphomannomutase activity (EC 5.4.2.8)
Leads on, in another pathway, to: Conversion of M1P to GDP-mannose

Participating genes (3): TCM_005381, TCM_019440, TCM_040795

These steps make up the pathway: GDP-mannose metabolism
Plant Reactome R-TCA-1119628

Part of: Carbohydrate metabolism